A KEGG organism pathway
Organism: Chryseobacterium oryzae (Prokaryotes > Bacteria > Bacteroidota > Chryseobacterium)
Derived from the reference map by orthology, which does not show that the pathway is active here.

[Reaction sequence 1]
1. Dimethylallyl diphosphate + Isopentenyl diphosphate => Geranyl diphosphate. Dimethylallyl diphosphate + Isopentenyl diphosphate <=> Diphosphate + Geranyl diphosphate (R01658, EC 2.5.1.1). Catalysed by geranylgeranyl diphosphate synthase, type II: MTP08_11480.
2. Geranyl diphosphate + Isopentenyl diphosphate => trans,trans-Farnesyl diphosphate. Geranyl diphosphate + Isopentenyl diphosphate <=> Diphosphate + trans,trans-Farnesyl diphosphate (R02003, EC 2.5.1.10). Catalysed by geranylgeranyl diphosphate synthase, type II: MTP08_11480.
3. trans,trans-Farnesyl diphosphate + Isopentenyl diphosphate => Geranylgeranyl diphosphate. trans,trans-Farnesyl diphosphate + Isopentenyl diphosphate <=> Diphosphate + Geranylgeranyl diphosphate (R02061, EC 2.5.1.29). Catalysed by geranylgeranyl diphosphate synthase, type II: MTP08_11480.

[Reaction sequence 2 (genes listed for only part of it)]
1. Acetyl-CoA <=> Acetoacetyl-CoA. 2 Acetyl-CoA <=> CoA + Acetoacetyl-CoA (R00238, EC 2.3.1.9). Catalysed by acetyl-CoA C-acetyltransferase: MTP08_05675.
2. Acetoacetyl-CoA + Acetyl-CoA => (S)-3-Hydroxy-3-methylglutaryl-CoA. (S)-3-Hydroxy-3-methylglutaryl-CoA + CoA <=> Acetyl-CoA + H2O + Acetoacetyl-CoA (R01978, EC 2.3.3.10). Catalysed by hydroxymethylglutaryl-CoA synthase: MTP08_09160.
3. (S)-3-Hydroxy-3-methylglutaryl-CoA => (R)-Mevalonate. Reaction R02082. No gene is listed for this step.
4. (R)-Mevalonate => (R)-5-Phosphomevalonate. ATP + (R)-Mevalonate <=> ADP + (R)-5-Phosphomevalonate (R02245, EC 2.7.1.36). Catalysed by mevalonate kinase: MTP08_05685.
5. (R)-5-Phosphomevalonate => (R)-5-Diphosphomevalonate. Reaction R03245. No gene is listed for this step.
6. (R)-5-Diphosphomevalonate => Isopentenyl diphosphate. ATP + (R)-5-Diphosphomevalonate <=> ADP + Orthophosphate + Isopentenyl diphosphate + CO2 (R01121, EC 4.1.1.33). Catalysed by diphosphomevalonate decarboxylase: MTP08_09335.
7. Isopentenyl diphosphate <=> Dimethylallyl diphosphate (R01123, EC 5.3.3.2). Catalysed by isopentenyl-diphosphate Delta-isomerase: idi (MTP08_04780).

[Further reactions]
* (S)-3-Hydroxy-3-methylglutaryl-CoA <=> (R)-Mevalonate. (R)-Mevalonate + CoA + 2 NAD+ <=> (S)-3-Hydroxy-3-methylglutaryl-CoA + 2 NADH + 2 H+ (R02081, EC 1.1.1.88). Catalysed by hydroxymethylglutaryl-CoA reductase: MTP08_03775.
* trans,trans-Farnesyl diphosphate => di-trans,poly-cis-Undecaprenyl diphosphate. trans,trans-Farnesyl diphosphate + 8 Isopentenyl diphosphate <=> di-trans,poly-cis-Undecaprenyl diphosphate + 8 Diphosphate (R06447, EC 2.5.1.31). Catalysed by undecaprenyl diphosphate synthase: MTP08_01685.
* trans,trans-Farnesyl diphosphate => all-trans-Octaprenyl diphosphate. trans,trans-Farnesyl diphosphate + 5 Isopentenyl diphosphate <=> all-trans-Octaprenyl diphosphate + 5 Diphosphate (R09248, EC 2.5.1.90). Catalysed by octaprenyl-diphosphate synthase: MTP08_05490.

Name of this pathway: Terpenoid backbone biosynthesis - Chryseobacterium oryzae
KEGG pathway corz00900
Class: Metabolism > Metabolism of terpenoids and polyketides

[Modules complete in this genome]
* C10-C20 isoprenoid biosynthesis, bacteria (M00364)
